L-valine biosynthesis in Paenibacillus glacialis

Class: Amino-acid biosynthesis. Proteins placed by automatic annotation (unreviewed entries).

Sub-pathway: L-valine from pyruvate
Step 1 of 4: acetolactate synthase (EC 2.2.1.6). Genes: PGLA_01410 (A0A168NSK9), PGLA_01405 (A0A168P2P6)
  2 pyruvate + H(+) = (2S)-2-acetolactate + CO2 [RHEA:25249]
Step 2 of 4: ketol-acid reductoisomerase (NADP(+)) (EC 1.1.1.86); ketol-acid reductoisomerase [NAD(P)(+)] (EC 1.1.1.383). Genes: ilvC (PGLA_01400, A0A168NSI1)
  (2R)-2,3-dihydroxy-3-methylbutanoate + NADP(+) = (2S)-2-acetolactate + NADPH + H(+) [RHEA:22068]
  (2R,3R)-2,3-dihydroxy-3-methylpentanoate + NADP(+) = (S)-2-ethyl-2-hydroxy-3-oxobutanoate + NADPH + H(+) [RHEA:13493]
Step 3 of 4: dihydroxy-acid dehydratase (EC 4.2.1.9). Genes: ilvD (PGLA_24620, A0A168DCZ9)
  (2R)-2,3-dihydroxy-3-methylbutanoate = 3-methyl-2-oxobutanoate + H2O [RHEA:24809]
  (2R,3R)-2,3-dihydroxy-3-methylpentanoate = (S)-3-methyl-2-oxopentanoate + H2O [RHEA:27694]
Step 4 of 4: branched-chain-amino-acid transaminase (EC 2.6.1.42). Genes: PGLA_25245 (A0A168DH98)
  L-valine + 2-oxoglutarate = 3-methyl-2-oxobutanoate + L-glutamate [RHEA:24813]
  L-isoleucine + 2-oxoglutarate = (S)-3-methyl-2-oxopentanoate + L-glutamate [RHEA:24801]
  L-leucine + 2-oxoglutarate = 4-methyl-2-oxopentanoate + L-glutamate [RHEA:18321]
